Regulon: Aradu.X30I1 targets
Species: Arachis duranensis
Database: PlantRegMap
Method: promoter motif matches that lie in conserved elements or pass the FunTFBS conservation filter

Targets with a functional binding site (FunTFBS) (13):
Aradu.00EZV Aradu.57C0B Aradu.5H67C Aradu.6R69J Aradu.8AV65 Aradu.C3NLI Aradu.CU097 Aradu.D1XMH Aradu.FA6IJ Aradu.JK8ZF Aradu.QUS69 Aradu.WKJ3N Aradu.YX0HY

Targets with a motif in a conserved element (49):
Aradu.561J2, Aradu.0Z8XN, Aradu.1NF8G, Aradu.8Z08H, Aradu.7X3H5, Aradu.9A1MD, Aradu.5R9X5, Aradu.Q2AQJ, Aradu.83KXV, Aradu.3DX1E, Aradu.XU0Z2, Aradu.9NR8A, Aradu.S0K8G, Aradu.M594W, Aradu.PP86Q, Aradu.5H3U4, Aradu.N2G7A, Aradu.ADC4D, Aradu.D4AL4, Aradu.99SFJ, Aradu.LSL5X, Aradu.5N5X7, Aradu.UM03P, Aradu.2JQ32, Aradu.901R7,
Aradu.Q20L5, Aradu.V1SVR, Aradu.39DV1, Aradu.95YEZ, Aradu.AW4VB, Aradu.4H615, Aradu.1WD61, Aradu.ME4MM, Aradu.V62QB, Aradu.GQ9NY, Aradu.CA0F7, Aradu.GVK5Y, Aradu.Y0EGA, Aradu.B24NU, Aradu.H92LC, Aradu.7C6M7, Aradu.H8AL3, Aradu.KM9ZA, Aradu.5MH5E, Aradu.LSQ2N, Aradu.HA8V3, Aradu.3RP7R, Aradu.CXJ1A, Aradu.JB1F3
